Pyruvate oxidation in Cognaticolwellia beringensis NB097-1

Genome GCF_002076895.1 (Gammaproteobacteria); 4 of 10 orthologous groups present.

- AcoB, Pyruvate/2-oxoglutarate/acetoin dehydrogenase complex, dehydrogenase (E1) component, beta subunit (COG0022; EC 1.2.4.1): B5D82_RS11660 (WP_081151715.1, 734 aa), B5D82_RS13615 (WP_081152285.1, 325 aa)
- AceF, Pyruvate/2-oxoglutarate dehydrogenase complex, dihydrolipoamide acyltransferase (E2) component (COG0508; EC 2.3.1.12): B5D82_RS00520 (WP_081148354.1, 662 aa), B5D82_RS13620 (WP_081152287.1, 526 aa), B5D82_RS16630 (WP_081153107.1, 507 aa)
- AcoA, TPP-dependent pyruvate or acetoin dehydrogenase subunit alpha (COG1071; EC 1.2.4.1): B5D82_RS11660 (WP_081151715.1, 734 aa), B5D82_RS13610 (WP_081152284.1, 394 aa)
- AceE, Pyruvate dehydrogenase complex, dehydrogenase (E1) component (COG2609; EC 1.2.4.1): B5D82_RS00515 (WP_081148352.1, 891 aa)
Not found in this genome: PorA (COG0674), PorB (COG1013), PorG (COG1014), PorD (COG1144), PflD (COG1882), PDC1 (COG3961)
